Organism: Homo sapiens
Evidence: text mining, prediction, high-throughput screens or automatic expansion of pathway diagrams; not curated as such by hand

Text-mined or predicted regulation:
1. Transcription factors without a cited paper, each regulates transcription of [this gene product]: CEBPA, E2F1, E2F4, EGR1, ESR1, ETS1, GATA2, HNF4A, MITF, PRDM14, SPI1, TAL1, TFAP2C, VDR [PAZAR, DoRothEA confidence D]; ESR2, RFX5 [ReMap, DoRothEA confidence D]; STAT1 [ARACNe-GTEx, PAZAR, DoRothEA confidence D]
2. Phosphorylation at Ser183 by AURKA [Sparser; PMID 30995277]
3. Phosphorylation at Ser194 by [this gene product] [Sparser; PMID 20940393]

Target: RALA
Identifier: P11233
Protein name: Ras-related protein Ral-A